A KEGG organism pathway
Organism: Aquiluna sp. KACHI24 (Prokaryotes > Bacteria > Actinomycetota > Aquiluna)
Derived from the reference map by orthology, which does not show that the pathway is active here.
Only part of this genome's gene assignments is listed here.

## Reaction sequence 1
Step 1: GDP-mannose => GDP-4-dehydro-6-deoxy-D-mannose. GDP-mannose <=> GDP-4-dehydro-6-deoxy-D-mannose + H2O (R00888, EC 4.2.1.47). Catalysed by GDPmannose 4,6-dehydratase: gmdA (AKACHI_01410).
Step 2: GDP-4-dehydro-6-deoxy-D-mannose => GDP-L-fucose. GDP-L-fucose + NADP+ <=> GDP-4-dehydro-6-deoxy-D-mannose + NADPH + H+ (R05692, EC 1.1.1.271). Catalysed by GDP-L-fucose synthase: epiA (AKACHI_01420).

## Further reactions
- D-Fructose 6-phosphate <=> D-Mannose 6-phosphate. D-Mannose 6-phosphate <=> D-Fructose 6-phosphate (R00772, EC 5.3.1.8). Catalysed by mannose-6-phosphate isomerase: manA (AKACHI_11870).
- D-Fructose 1,6-bisphosphate <=> D-Glyceraldehyde 3-phosphate. D-Fructose 1,6-bisphosphate <=> Glycerone phosphate + D-Glyceraldehyde 3-phosphate (R01068, EC 4.1.2.13). Catalysed by fructose-bisphosphate aldolase, class II: fba (AKACHI_09360).
- D-Glyceraldehyde 3-phosphate <=> Glycerone phosphate (R01015, EC 5.3.1.1). Catalysed by triosephosphate isomerase (TIM): tpiA (AKACHI_05960).
- D-Fructose 1-phosphate <=> Glycerone phosphate + D-Glyceraldehyde (R02568, EC 4.1.2.13). Catalysed by fructose-bisphosphate aldolase, class II: fba.
- D-Fructose 1-phosphate => D-Fructose 1,6-bisphosphate. ATP + D-Fructose 1-phosphate <=> ADP + D-Fructose 1,6-bisphosphate (R13203, EC 2.7.1.56). Catalysed by 1-phosphofructokinase: AKACHI_09350.
- D-Fructose => D-Fructose 1-phosphate. Protein N(pi)-phospho-L-histidine + D-Fructose <=> Protein histidine + D-Fructose 1-phosphate (R03232, EC 2.7.1.202). Catalysed by fructose PTS system EIIA component: fruB (AKACHI_00220).

The pathway described above: Fructose and mannose metabolism - Aquiluna sp. KACHI24
KEGG pathway aqk00051
Class: Metabolism > Carbohydrate metabolism

## Modules complete in this genome
- GDP-L-Fuc biosynthesis, GDP-Man => GDP-L-Fuc (M01016)
- GDP-Man biosynthesis, Fru-6P => GDP-Man (M01000)
